MapMan bin: Chromatin organisation > DNA methylation > RNA-independent DNA methylation > DNA methyltransferase (MET)
Species: Avicennia marina
Database: MapMan bin assignment (PLAZA 5.0)
Identifier: 12.5.2.2
Parent bin: Chromatin organisation > DNA methylation > RNA-independent DNA methylation

Genes assigned to this bin (1):
- MSTRG.27892
